Phospholipid metabolism in Hafnia alvei FB1

Class: Lipid metabolism. Proteins placed by automatic annotation (unreviewed entries).

Member: acyl phosphate:glycerol-3-phosphate acyltransferase (EC 2.3.1.275). Genes: plsY (AT03_03930, A0A097QYV0)
  an acyl phosphate + sn-glycerol 3-phosphate = a 1-acyl-sn-glycero-3-phosphate + phosphate [RHEA:34075]
Member: phosphate acyltransferase (EC 2.3.1.274). Genes: plsX (AT03_12970, A0A097R860)
  a fatty acyl-[ACP] + phosphate = an acyl phosphate + holo-[ACP] [RHEA:42292]
